Pathway: Carbon fixation pathways in prokaryotes - Nocardia terpenica
KEGG pathway ntp00720
Organism: Nocardia terpenica (Prokaryotes > Bacteria > Actinomycetota > Nocardia)
Genes are placed on KEGG's reference pathway by orthology. The organism may not use every step.
Class: Metabolism > Energy metabolism

Carbon fixation is an important pathway for autotrophs living in various environments. Plants and cyanobacteria fix CO2 as organic compounds using solar energy mainly by the reductive pentose phosphate cycle (also called Calvin cycle, Calvin-Benson cycle, or Calvin-Benson-Bassham cycle). There are, at least, five additional carbon fixation pathways known to exist in autotrophic bacteria and archaea, which differ in reducing compounds, energy source, and oxygen sensitivity of enzymes. (i) The reductive citric acid cycle (Arnon-Buchanan cycle) is found in microaerophiles and anaerobes, such as green sulfur bacteria. In one complete turn of this cycle, four molecules of CO2 are fixed by the enzymes that are sensitive to oxygen, resulting in the production of one molecule of oxaloacetate, which is itself an intermediate of the cycle. (ii) The reductive acetyl-CoA pathway (Wood-Ljungdahl pathway) is found in strictly anaerobic bacteria and archaea (Proteobacteria, Planctomycetes, Spirochaetes, and Euryarchaeota), some of which are methane-forming. A bifunctional enzyme, carbon monoxide dehydrogenase/acetyl-CoA synthase, catalyzes the reactions from CO2 to CO and from CO2 to a methyl group, and then to generate acetyl-CoA. (iii) The 3-hydroxypropionate bicycle is found in some green non-sulphur bacteria of the family Chloroflexaceae. In one complete turn of this bicycle, three molecules of bicarbonate are converted into one molecule of pyruvate. In addition, this bicycle provides the secondary benefit of useful intermediates for biosynthesis: acetyl-CoA, glyoxylate, and succinyl-CoA. (iv) The hydroxypropionate-hydroxybutyrate cycle is found in aerobic Crenarchaeota, Acidianus, Metallosphaera, and Sulfolobales. Some of the intermediates and the carboxylation reactions are the same as in the 3-hydroxypropionate bicycle. One complete turn of this cycle generates two molecules of acetyl-CoA, one of which is reutilized in the the cycle and the other is removed for cell material biosynthesis. (v) The dicarboxylate-hydroxybutyrate cycle was named after its intermediates: succinate (a kind of dicarboxylate) and hydroxybutyrate. This cycle has been found only in Ignicoccus hospitals, a strictly anaerobic hyperthermophilic archaea. Recent genome study suggests that this cycle may exist in Desulfurococcales (to which Ignicoccus belongs) and Thermoproteales (a taxon close to the origin of archaea). The first half of the cycle, from acetyl-CoA to succinate-CoA, corresponds to the reductive citric acid cycle and the latter half of the cycle, from succinate-CoA to two molecules of acetyl-CoA, corresponds to the hydroxypropionate-hydroxybutyrate cycle.

Phosphate acetyltransferase-acetate kinase pathway, acetyl-CoA => acetate (module M00579, complete in this genome):
1) Acetyl-CoA <=> Acetyl phosphate. Acetyl-CoA + Orthophosphate <=> CoA + Acetyl phosphate (R00230, EC 2.3.1.8). Catalysed by phosphate acetyltransferase: CRH09_37770.
2) Acetyl phosphate <=> Acetate. ATP + Acetate <=> ADP + Acetyl phosphate (R00315, EC 2.7.2.1). Catalysed by acetate kinase: CRH09_37765.

Reductive citrate cycle (Arnon-Buchanan cycle) (module M00173, partly present):
1) Acetyl-CoA => Pyruvate. 2 Reduced ferredoxin + Acetyl-CoA + CO2 + 2 H+ <=> 2 Oxidized ferredoxin + Pyruvate + CoA (R01196, EC 1.2.7.11). Catalysed by 2-oxoglutarate/2-oxoacid ferredoxin oxidoreductase subunit alpha: CRH09_22640; 2-oxoglutarate/2-oxoacid ferredoxin oxidoreductase subunit beta: CRH09_22635.
2) Pyruvate => Phosphoenolpyruvate. ATP + Pyruvate + Orthophosphate <=> AMP + Phosphoenolpyruvate + Diphosphate (R00206, EC 2.7.9.1). Catalysed by pyruvate, orthophosphate dikinase: CRH09_04690.
3) Phosphoenolpyruvate => Oxaloacetate. Orthophosphate + Oxaloacetate <=> H2O + Phosphoenolpyruvate + CO2 (R00345, EC 4.1.1.31). Catalysed by phosphoenolpyruvate carboxylase: CRH09_24670.
Alternative to steps 2-3: Pyruvate => Oxaloacetate. ATP + Pyruvate + HCO3- <=> ADP + Orthophosphate + Oxaloacetate (R00344, EC 6.4.1.1). Catalysed by pyruvate carboxylase: CRH09_28235.
4) Oxaloacetate => (S)-Malate. (S)-Malate + NAD+ <=> Oxaloacetate + NADH + H+ (R00342, EC 1.1.1.37). Catalysed by malate dehydrogenase: CRH09_22675.
5) (S)-Malate <=> Fumarate. (S)-Malate <=> Fumarate + H2O (R01082, EC 4.2.1.2). Catalysed by fumarate hydratase, class I: CRH09_16970; fumarate hydratase, class II: aspA (CRH09_33830).
6) Fumarate <=> Succinate. Quinone + Succinate <=> Hydroquinone + Fumarate (R02164, EC 1.3.5.1). Catalysed by succinate dehydrogenase flavoprotein subunit: CRH09_06330, CRH09_39060; succinate dehydrogenase iron-sulfur subunit: CRH09_06325, CRH09_39065; succinate dehydrogenase cytochrome b subunit: sdhC (CRH09_06340); succinate dehydrogenase membrane anchor subunit: CRH09_06335.
7) Succinate => Succinyl-CoA. ATP + Succinate + CoA <=> ADP + Orthophosphate + Succinyl-CoA (R00405, EC 6.2.1.5). Catalysed by succinyl-CoA synthetase alpha subunit: CRH09_35610; succinyl-CoA synthetase beta subunit: CRH09_35615.
8) Succinyl-CoA => 2-Oxoglutarate. 2 Reduced ferredoxin + Succinyl-CoA + CO2 + 2 H+ <=> 2 Oxidized ferredoxin + 2-Oxoglutarate + CoA (R01197, EC 1.2.7.11, 1.2.7.3). Catalysed by 2-oxoglutarate/2-oxoacid ferredoxin oxidoreductase subunit alpha: CRH09_22640; 2-oxoglutarate/2-oxoacid ferredoxin oxidoreductase subunit beta: CRH09_22635.
9) 2-Oxoglutarate => Isocitrate. Isocitrate + NADP+ <=> 2-Oxoglutarate + CO2 + NADPH + H+ (R00267, EC 1.1.1.42). Catalysed by isocitrate dehydrogenase: CRH09_06125.
10) Isocitrate => cis-Aconitate. Isocitrate <=> cis-Aconitate + H2O (R01900, EC 4.2.1.3). Catalysed by aconitate hydratase: acnA (CRH09_21645).
11) cis-Aconitate => Citrate. Citrate <=> cis-Aconitate + H2O (R01325, EC 4.2.1.3). Catalysed by aconitate hydratase: acnA.
12) Citrate => (3S)-Citryl-CoA. Reaction R01322. No gene is listed for this step.
13) (3S)-Citryl-CoA => Oxaloacetate + Acetyl-CoA. Reaction R00354. No gene is listed for this step.

Further reactions:
Acetyl-CoA => Malonyl-CoA. ATP + Acetyl-CoA + HCO3- <=> ADP + Orthophosphate + Malonyl-CoA (R00742, EC 6.4.1.2). Catalysed by acetyl-CoA carboxylase biotin carboxyl carrier protein: CRH09_32415.
(S)-Methylmalonyl-CoA => (R)-Methylmalonyl-CoA. (R)-Methylmalonyl-CoA <=> (S)-Methylmalonyl-CoA (R02765, EC 5.1.99.1). Catalysed by methylmalonyl-CoA/ethylmalonyl-CoA epimerase: mce (CRH09_07175).
(R)-Methylmalonyl-CoA <=> Succinyl-CoA (R00833, EC 5.4.99.2). Catalysed by methylmalonyl-CoA mutase: CRH09_21340, CRH09_21345.
Acetoacetyl-CoA => Acetyl-CoA. 2 Acetyl-CoA <=> CoA + Acetoacetyl-CoA (R00238, EC 2.3.1.9). Catalysed by acetyl-CoA C-acetyltransferase: CRH09_02185, CRH09_03485, CRH09_07180, CRH09_19100, CRH09_34225, CRH09_38470.
10-Formyltetrahydrofolate => 5,10-Methenyltetrahydrofolate. 5,10-Methenyltetrahydrofolate + H2O <=> 10-Formyltetrahydrofolate + H+ (R01655, EC 3.5.4.9). Catalysed by methylenetetrahydrofolate dehydrogenase (NADP+) / methenyltetrahydrofolate cyclohydrolase: CRH09_16900; methenyltetrahydrofolate cyclohydrolase: CRH09_16915.
5,10-Methenyltetrahydrofolate => 5,10-Methylenetetrahydrofolate. 5,10-Methylenetetrahydrofolate + NADP+ <=> 5,10-Methenyltetrahydrofolate + NADPH (R01220, EC 1.5.1.5). Catalysed by methylenetetrahydrofolate dehydrogenase (NADP+) / methenyltetrahydrofolate cyclohydrolase: CRH09_16900.
5,10-Methylenetetrahydrofolate => 5-Methyltetrahydrofolate. 5-Methyltetrahydrofolate + NAD+ <=> 5,10-Methylenetetrahydrofolate + NADH + H+ (R07168, EC 1.5.1.54). Catalysed by methylenetetrahydrofolate reductase (NADH): CRH09_12585.
Acetate => Acetyl-CoA. ATP + Acetate + CoA <=> AMP + Diphosphate + Acetyl-CoA (R00235, EC 6.2.1.1). Catalysed by acetyl-CoA synthetase: acs (CRH09_02605), CRH09_31215.

Compounds on the reference map, across all species:
CO2; Pyruvate; Acetyl-CoA; 2-Oxoglutarate; Acetate; Oxaloacetate; Succinate; Glyoxylate; Formate; Phosphoenolpyruvate; Malonyl-CoA; Succinyl-CoA; Propanoyl-CoA; Tetrahydrofolate; Fumarate; 5,10-Methylenetetrahydrofolate; (S)-Malate; Citrate; 3-Oxopropanoate; Acetyl phosphate; Succinate semialdehyde; 10-Formyltetrahydrofolate; CO; HCO3-; Isocitrate; Acetoacetyl-CoA; cis-Aconitate; 5-Methyltetrahydrofolate; 5,10-Methenyltetrahydrofolate; (3S)-Citryl-CoA; (S)-Methylmalonyl-CoA; Crotonoyl-CoA; Propenoyl-CoA; 4-Hydroxybutanoic acid; (3S)-Citramalyl-CoA; 3-Hydroxypropanoate; (S)-3-Hydroxybutanoyl-CoA; (R)-Methylmalonyl-CoA; L-Malyl-CoA; 3-Hydroxypropionyl-CoA; L-erythro-3-Methylmalyl-CoA; 2-Methylfumaryl-CoA; 4-Hydroxybutyryl-CoA; 3-Methylfumaryl-CoA

Modules complete in this genome:
Phosphate acetyltransferase-acetate kinase pathway, acetyl-CoA => acetate (M00579)

Related pathways:
Carbon fixation by Calvin cycle
